DTTP biosynthesis in Mycobacterium gordonae

Class: Pyrimidine metabolism. Proteins placed by automatic annotation (unreviewed entries).

Member: thymidylate synthase (EC 2.1.1.45). Genes: thyA (AWC08_10015, A0A1A6BPB4)
  dUMP + (6R)-5,10-methylene-5,6,7,8-tetrahydrofolate = 7,8-dihydrofolate + dTMP [RHEA:12104]
Member: thymidylate synthase (FAD) (EC 2.1.1.148). Genes: thyX (AWC08_15045, A0A1X1X983)
  dUMP + (6R)-5,10-methylene-5,6,7,8-tetrahydrofolate + NADPH + H(+) = dTMP + (6S)-5,6,7,8-tetrahydrofolate + NADP(+) [RHEA:29043]
